A KEGG organism pathway
Organism: Methanococcoides orientis (Prokaryotes > Archaea > Methanobacteriota > Methanococcoides)
Genes are placed on KEGG's reference pathway by orthology. The organism may not use every step.

Reactions:
- beta-Alanine => D-4'-Phosphopantothenate. ATP + (R)-4-Phosphopantoate + beta-Alanine <=> AMP + Diphosphate + D-4'-Phosphopantothenate (R09379, EC 6.3.2.36). Catalysed by 4-phosphopantoate---beta-alanine ligase: J7W08_07120.
- L-Aspartate => beta-Alanine. L-Aspartate <=> beta-Alanine + CO2 (R00489, EC 4.1.1.11). Catalysed by tyrosine decarboxylase / aspartate 1-decarboxylase: mfnA (J7W08_10035).
- 3-Aminopropanal => beta-Alanine. 3-Aminopropanal + NAD+ + H2O <=> beta-Alanine + NADH + H+ (R00904, EC 1.2.1.3). Catalysed by aldehyde dehydrogenase (NAD+): J7W08_04575.
- 4-Aminobutyraldehyde => 4-Aminobutanoate. 4-Aminobutyraldehyde + NAD+ + H2O <=> 4-Aminobutanoate + NADH + H+ (R02549, EC 1.2.1.3). Catalysed by aldehyde dehydrogenase (NAD+): J7W08_04575.

This pathway is beta-Alanine metabolism - Methanococcoides orientis.
KEGG pathway melo00410
Class: Metabolism > Metabolism of other amino acids
